Aminoacyl-tRNA biosynthesis - Nocardia sp. CS682
KEGG pathway noz00970
Organism: Nocardia sp. CS682 (Prokaryotes > Bacteria > Actinomycetota > Nocardia)
Projected from a reference pathway through KEGG orthologs, so not all of it need apply to this organism.
Class: Genetic Information Processing > Translation

Reactions
* L-Asparaginyl-tRNA(Asn) => L-Aspartyl-tRNA(Asn). L-Asparaginyl-tRNA(Asn) + L-Glutamate + Orthophosphate + ADP <=> L-Aspartyl-tRNA(Asn) + L-Glutamine + ATP + H2O (R04212, EC 6.3.5.6). Catalysed by aspartyl-tRNA(Asn)/glutamyl-tRNA(Gln) amidotransferase subunit A: DMB37_01965.
* Glutaminyl-tRNA => L-Glutamyl-tRNA(Gln). Glutaminyl-tRNA + L-Glutamate + Orthophosphate + ADP <=> L-Glutamyl-tRNA(Gln) + L-Glutamine + ATP + H2O (R03905, EC 6.3.5.7). Catalysed by aspartyl-tRNA(Asn)/glutamyl-tRNA(Gln) amidotransferase subunit A: DMB37_01965.
* L-Glutamate => L-Glutamyl-tRNA(Glu). tRNA(Glu) + L-Glutamate + ATP <=> L-Glutamyl-tRNA(Glu) + Diphosphate + AMP (R05578, EC 6.1.1.17). Catalysed by glutamyl-tRNA synthetase: DMB37_10610, DMB37_22245.

Other genes on the map
* DMB37_12500: tRNA-Ala [K14218]
* DMB37_16275: tRNA-Ala [K14218]
* DMB37_21095: tRNA-Ala [K14218]
* DMB37_09000: tRNA-Arg [K14219]
* DMB37_22040: tRNA-Arg [K14219]
* DMB37_24930: tRNA-Arg [K14219]
* DMB37_27075: tRNA-Arg [K14219]
* DMB37_29260: tRNA-Arg [K14219]
* DMB37_31825: tRNA-Arg [K14219]
* DMB37_30615: tRNA-Asn [K14220]
* DMB37_24410: tRNA-Asp [K14221]
* DMB37_08065: tRNA-Cys [K14222]
* DMB37_27030: tRNA-Cys [K14222]
* DMB37_10605: tRNA-Gln [K14223]
* DMB37_15900: tRNA-Gln [K14223]
* DMB37_10600: tRNA-Glu [K14224]
* DMB37_24405: tRNA-Glu [K14224]
* DMB37_08060: tRNA-Gly [K14225]
* DMB37_09180: tRNA-Gly [K14225]
* DMB37_19285: tRNA-Gly [K14225]
* DMB37_29435: tRNA-Gly [K14225]
* DMB37_23620: tRNA-His [K14226]
* DMB37_28795: tRNA-His [K14226]
* DMB37_21090: tRNA-Ile [K14227]
* DMB37_04850: tRNA-Leu [K14228]
* DMB37_08995: tRNA-Leu [K14228]
* DMB37_15750: tRNA-Leu [K14228]
* DMB37_21210: tRNA-Leu [K14228]
* DMB37_28645: tRNA-Leu [K14228]
* DMB37_32955: tRNA-Leu [K14228]
* DMB37_24395: tRNA-Lys [K14229]
* DMB37_28785: tRNA-Lys [K14229]
* DMB37_30900: tRNA-Lys [K14229]
* DMB37_13275: tRNA-Met [K14230]
* DMB37_17295: tRNA-Met [K14230]
* DMB37_26630: tRNA-Met [K14230]
* DMB37_30765: tRNA-Met [K14230]
* DMB37_24415: tRNA-Phe [K14231]
* DMB37_22815: tRNA-Pro [K14232]
* DMB37_29440: tRNA-Pro [K14232]
* DMB37_37525: tRNA-Pro [K14232]
* DMB37_21965: tRNA-Ser [K14233]
* DMB37_22035: tRNA-Ser [K14233]
* DMB37_22140: tRNA-Ser [K14233]
* DMB37_22370: tRNA-Ser [K14233]
* DMB37_17300: tRNA-Thr [K14234]
* DMB37_23015: tRNA-Thr [K14234]
* DMB37_23960: tRNA-Thr [K14234]
* DMB37_17280: tRNA-Trp [K14235]
* DMB37_08985: tRNA-Tyr [K14236]
* DMB37_17305: tRNA-Tyr [K14236]
* DMB37_08055: tRNA-Val [K14237]
* DMB37_08070: tRNA-Val [K14237]
* DMB37_31425: tRNA-Val [K14237]
* DMB37_10925: Asp-tRNA(Asn)/Glu-tRNA(Gln) amidotransferase GatCAB subunit
* DMB37_10810: Asp-tRNA(Asn)/Glu-tRNA(Gln) amidotransferase GatCAB subunit
* DMB37_10930: Asp-tRNA(Asn)/Glu-tRNA(Gln) amidotransferase GatCAB subunit
